Organism: Pisum sativum
Source: MapMan bin assignment (PLAZA 5.0)

Genes assigned to this bin (9):
Psat0s4271g0080, Psat0s700g0080, Psat1g211440, Psat2g160560, Psat3g037400, Psat4g092080, Psat6g035720, Psat6g077480, Psat7g066880

MapMan bin: Solute transport > carrier-mediated transport > TOC superfamily > transport protein (TSUP)
Identifier: 24.2.6.2
Parent bin: Solute transport > carrier-mediated transport > TOC superfamily
